MapMan bin: Solute transport > carrier-mediated transport > APC superfamily > AAAP family > amino acid transporter (ANT)
Species: Vaccinium macrocarpon
Database: MapMan bin assignment (PLAZA 5.0)
Identifier: 24.2.3.4.4
Parent bin: Solute transport > carrier-mediated transport > APC superfamily > AAAP family

Genes assigned to this bin (1):
- vmacro20623
